A KEGG organism pathway
Organism: Brucella suis 1330 (Prokaryotes > Bacteria > Alphaproteobacteria > Brucella)
Projected from a reference pathway through KEGG orthologs, so not all of it need apply to this organism.

Reaction sequence 1:
Step 1: Uracil <=> 5,6-Dihydrouracil. 5,6-Dihydrouracil + NAD+ <=> Uracil + NADH + H+ (R00977, EC 1.3.1.1). Catalysed by dihydropyrimidine dehydrogenase (NAD+) subunit PreT: BR0283; dihydropyrimidine dehydrogenase (NAD+) subunit PreA: BR0282.
Step 2: 5,6-Dihydrouracil <=> 3-Ureidopropionate. 5,6-Dihydrouracil + H2O <=> 3-Ureidopropionate (R02269, EC 3.5.2.2). Catalysed by dihydropyrimidinase: dhT (BR0278).
Step 3: 3-Ureidopropionate => beta-Alanine. 3-Ureidopropionate + H2O <=> beta-Alanine + CO2 + Ammonia (R00905, EC 3.5.1.6). Catalysed by beta-ureidopropionase / N-carbamoyl-L-amino-acid hydrolase: BR0279.
Step 4: New starting compound: Thymine <=> (R)-5,6-Dihydrothymine. (R)-5,6-Dihydrothymine + NAD+ <=> Thymine + NADH + H+ (R11026, EC 1.3.1.1). Catalysed by dihydropyrimidine dehydrogenase (NAD+) subunit PreT: BR0283; dihydropyrimidine dehydrogenase (NAD+) subunit PreA: BR0282.
Step 5: (R)-5,6-Dihydrothymine <=> (R)-3-Ureidoisobutyrate. (R)-5,6-Dihydrothymine + H2O <=> (R)-3-Ureidoisobutyrate (R03055, EC 3.5.2.2). Catalysed by dihydropyrimidinase: dhT.
Step 6: (R)-3-Ureidoisobutyrate => (R)-3-Amino-2-methylpropanoate. (R)-3-Ureidoisobutyrate + H2O <=> (R)-3-Amino-2-methylpropanoate + CO2 + Ammonia (R04666, EC 3.5.1.6). Catalysed by beta-ureidopropionase / N-carbamoyl-L-amino-acid hydrolase: BR0279.

Reaction sequence 2:
Step 1: UDP => dUDP. dUDP + Thioredoxin disulfide + H2O <=> Thioredoxin + UDP (R02018, EC 1.17.4.1). Catalysed by ribonucleoside-diphosphate reductase alpha chain: BR1043, nrdE (BRA0316); ribonucleoside-diphosphate reductase beta chain: nrdF (BRA0317).
Step 2: dUDP <=> dUTP. ATP + dUDP <=> ADP + dUTP (R02331, EC 2.7.4.6). Catalysed by nucleoside-diphosphate kinase: ndk (BR0694).
Step 3: dUTP => dUMP. dUTP + H2O <=> dUMP + Diphosphate (R02100, EC 3.6.1.23). Catalysed by dUTP diphosphatase: dut (BR1675).
Step 4: dUMP => dTMP. dUMP + 5,10-Methylenetetrahydrofolate <=> Dihydrofolate + dTMP (R02101, EC 2.1.1.45). Catalysed by thymidylate synthase: thyA (BR1399).
Step 5: dTMP => dTDP. ATP + dTMP <=> ADP + dTDP (R02094, EC 2.7.4.9). Catalysed by dTMP kinase: tmk (BR0992).
Step 6: dTDP <=> dTTP. ATP + dTDP <=> ADP + dTTP (R02093, EC 2.7.4.6). Catalysed by nucleoside-diphosphate kinase: ndk.

Reaction sequence 3:
Step 1: UMP <=> UDP. ATP + UMP <=> ADP + UDP (R00158, EC 2.7.4.22). Catalysed by uridylate kinase: pyrH (BR1160).
Step 2: UDP <=> UTP. ATP + UDP <=> ADP + UTP (R00156, EC 2.7.4.6). Catalysed by nucleoside-diphosphate kinase: ndk.
Step 3: UTP => CTP. ATP + UTP + Ammonia <=> ADP + Orthophosphate + CTP (R00571, EC 6.3.4.2). Catalysed by CTP synthase: pyrG (BR1134). Alternatively: ATP + UTP + L-Glutamine + H2O <=> ADP + Orthophosphate + CTP + L-Glutamate (R00573, EC 6.3.4.2). Catalysed by CTP synthase: pyrG.
Step 4: CTP <=> CDP. ATP + CDP <=> ADP + CTP (R00570, EC 2.7.4.6). Catalysed by nucleoside-diphosphate kinase: ndk.

Reaction sequence 4:
Step 1: ADP => dADP. dADP + Thioredoxin disulfide + H2O <=> Thioredoxin + ADP (R02017, EC 1.17.4.1). Catalysed by ribonucleoside-diphosphate reductase alpha chain: BR1043, nrdE; ribonucleoside-diphosphate reductase beta chain: nrdF.
Step 2: dADP => dATP. ATP + dADP <=> ADP + dATP (R01137, EC 2.7.4.6). Catalysed by nucleoside-diphosphate kinase: ndk.
Step 3: New starting compound: GDP => dGDP. dGDP + Thioredoxin disulfide + H2O <=> GDP + Thioredoxin (R02019, EC 1.17.4.1). Catalysed by ribonucleoside-diphosphate reductase alpha chain: BR1043, nrdE; ribonucleoside-diphosphate reductase beta chain: nrdF.
Step 4: dGDP => dGTP. ATP + dGDP <=> ADP + dGTP (R01857, EC 2.7.4.6). Catalysed by nucleoside-diphosphate kinase: ndk.
Step 5: New starting compound: CDP => dCDP. dCDP + Thioredoxin disulfide + H2O <=> Thioredoxin + CDP (R02024, EC 1.17.4.1). Catalysed by ribonucleoside-diphosphate reductase alpha chain: BR1043, nrdE; ribonucleoside-diphosphate reductase beta chain: nrdF.
Step 6: dCDP <=> dCTP. ATP + dCDP <=> ADP + dCTP (R02326, EC 2.7.4.6). Catalysed by nucleoside-diphosphate kinase: ndk.
Step 7: New starting compound: UDP => dUDP. Reaction R02018 (BR1043, nrdE, nrdF), as in step 1 of reaction sequence 2.
Step 8: dUDP <=> dUTP. Reaction R02331 (ndk), as in step 2 of reaction sequence 2.

Reaction sequence 5:
Step 1: L-Glutamine => Carbamoyl phosphate. 2 ATP + L-Glutamine + HCO3- + H2O <=> 2 ADP + Orthophosphate + L-Glutamate + Carbamoyl phosphate (R00575, EC 6.3.5.5). Catalysed by carbamoyl-phosphate synthase large subunit: carB (BR1488); carbamoyl-phosphate synthase small subunit: carA (BR1483).
Step 2: Carbamoyl phosphate => N-Carbamoyl-L-aspartate. Carbamoyl phosphate + L-Aspartate <=> Orthophosphate + N-Carbamoyl-L-aspartate (R01397, EC 2.1.3.2). Catalysed by aspartate carbamoyltransferase catalytic subunit: pyrB (BRA0599).
Step 3: N-Carbamoyl-L-aspartate <=> (S)-Dihydroorotate. (S)-Dihydroorotate + H2O <=> N-Carbamoyl-L-aspartate (R01993, EC 3.5.2.3). Catalysed by dihydroorotase: pyrC-1 (BR0668), pyrC-2 (BRA0600).
Step 4: (S)-Dihydroorotate <=> Orotate. (S)-Dihydroorotate + Quinone <=> Orotate + Hydroquinone (R01868, EC 1.3.5.2). Catalysed by dihydroorotate dehydrogenase: pyrD (BR0311).
Step 5: Orotate + 5-Phospho-alpha-D-ribose 1-diphosphate <=> Orotidine 5'-phosphate. Orotidine 5'-phosphate + Diphosphate <=> Orotate + 5-Phospho-alpha-D-ribose 1-diphosphate (R01870, EC 2.4.2.10). Catalysed by orotate phosphoribosyltransferase: pyrE (BR0653).
Step 6: Orotidine 5'-phosphate => UMP. Orotidine 5'-phosphate <=> UMP + CO2 (R00965, EC 4.1.1.23). Catalysed by orotidine-5'-phosphate decarboxylase: pyrF (BR2128).

Further reactions:
- Uracil => UMP. UMP + Diphosphate <=> Uracil + 5-Phospho-alpha-D-ribose 1-diphosphate (R00966, EC 2.4.2.9). Catalysed by uracil phosphoribosyltransferase: upp (BRA1067).
- UMP => Uridine. UMP + H2O <=> Uridine + Orthophosphate (R00963, EC 3.1.3.5). Catalysed by 5'/3'-nucleotidase: surE (BR0886).
- dUMP => dUDP. ATP + dUMP <=> ADP + dUDP (R02098, EC 2.7.4.9). Catalysed by dTMP kinase: tmk.
- dUMP => Deoxyuridine. dUMP + H2O <=> Deoxyuridine + Orthophosphate (R02102, EC 3.1.3.5, 3.1.3.89). Catalysed by 5'/3'-nucleotidase: surE; 5'-nucleotidase: BR0666.
- dTMP => Thymidine. dTMP + H2O <=> Thymidine + Orthophosphate (R01569, EC 3.1.3.5, 3.1.3.89). Catalysed by 5'/3'-nucleotidase: surE; 5'-nucleotidase: BR0666.
- dTTP => dTMP. dTTP + H2O <=> dTMP + Diphosphate (R11323, EC 3.6.1.9, 3.6.1.-). Catalysed by nucleoside triphosphate diphosphatase: BR1067; nucleoside triphosphate pyrophosphatase: maf-1 (BR0248), maf-2 (BR2068).
- UTP => UMP. UTP + H2O <=> UMP + Diphosphate (R00662, EC 3.6.1.9, 3.6.1.-). Catalysed by nucleoside triphosphate diphosphatase: BR1067; nucleoside triphosphate pyrophosphatase: maf-1, maf-2.
- CTP => CMP. CTP + H2O <=> CMP + Diphosphate (R00515, EC 3.6.1.9, 3.6.1.-). Catalysed by nucleoside triphosphate diphosphatase: BR1067; nucleoside triphosphate pyrophosphatase: maf-1, maf-2.
- CMP => Cytidine. CMP + H2O <=> Cytidine + Orthophosphate (R00511, EC 3.1.3.5). Catalysed by 5'/3'-nucleotidase: surE.
- CMP <=> CDP. ATP + CMP <=> ADP + CDP (R00512, EC 2.7.4.25). Catalysed by CMP/dCMP kinase: cmk (BR0026).
- dCMP => Deoxycytidine. dCMP + H2O <=> Deoxycytidine + Orthophosphate (R01664, EC 3.1.3.5, 3.1.3.89). Catalysed by 5'/3'-nucleotidase: surE; 5'-nucleotidase: BR0666.
- dCMP <=> dCDP. ATP + dCMP <=> ADP + dCDP (R01665, EC 2.7.4.25). Catalysed by CMP/dCMP kinase: cmk.
- 2'-Deoxy-5-hydroxymethylcytidine-5'-diphosphate => 2'-Deoxy-5-hydroxymethylcytidine-5'-triphosphate. 2'-Deoxy-5-hydroxymethylcytidine-5'-diphosphate + ATP <=> 2'-Deoxy-5-hydroxymethylcytidine-5'-triphosphate + ADP (R00139, EC 2.7.4.6). Catalysed by nucleoside-diphosphate kinase: ndk.
- dCTP => dUTP. dCTP + H2O <=> dUTP + Ammonia (R02325, EC 3.5.4.13). Catalysed by dCTP deaminase: BR0306.
- 2',3'-Cyclic UMP => 3'-UMP. 2',3'-Cyclic UMP + H2O <=> 3'-UMP (R03538, EC 3.1.4.16). Catalysed by 2',3'-cyclic-nucleotide 2'-phosphodiesterase: BR1722.
- 3'-UMP => Uridine. 3'-UMP + H2O <=> Uridine + Orthophosphate (R01877, EC 3.1.3.6). Catalysed by 5'/3'-nucleotidase: surE.
- 2',3'-Cyclic CMP => 3'-CMP. 2',3'-Cyclic CMP + H2O <=> 3'-CMP (R03929, EC 3.1.4.16). Catalysed by 2',3'-cyclic-nucleotide 2'-phosphodiesterase: BR1722.
- 3'-CMP => Cytidine. 3'-CMP + H2O <=> Cytidine + Orthophosphate (R02370, EC 3.1.3.6). Catalysed by 5'/3'-nucleotidase: surE.

The pathway described above: Pyrimidine metabolism - Brucella suis 1330
KEGG pathway bms00240
Class: Metabolism > Nucleotide metabolism

Modules complete in this genome:
- Pyrimidine degradation, uracil => beta-alanine, thymine => 3-aminoisobutanoate (M00046)
- Pyrimidine ribonucleotide biosynthesis, UMP => UDP/UTP,CDP/CTP (M00052)
- Deoxyribonucleotide biosynthesis, ADP/GDP/CDP/UDP => dATP/dGTP/dCTP/dUTP (M00053)
- Pyrimidine deoxyribonucleotide biosynthesis, UDP => dTTP (M00938)
